Propanoate metabolism in Lelliottia amnigena
Subsystem of Lelliottia_amnigena_S4_bc4_testmultiplegenomes (TheMEMOLab/SalmonMicrobialGenomeAtlas_SMGA), a genome-scale metabolic model of Lelliottia amnigena. It holds 8 reactions and 17 genes.
The model file names no subsystems; reactions are grouped by the subsystem or pathway that their identifiers have in BiGG, VMH, KEGG or MetaCyc, so a group may be only a fragment of its pathway.

1. Propionyladenylate CoA propionyltransferase, EC 6.2.1.1, 6.2.1.17
   CoA + Propinol adenylate → H+ + AMP + Propanoyl-CoA  (cytosol)
   Genes: Lelliottia_amnigena_S4_bc4__testmultiplegenomes.RAST.CDS.2702

2. propanoyl CoA phosphate propanoyltransferase, EC 2.3.1.-, 2.3.1.222, 2.3.1.8
   Phosphate + Propanoyl-CoA ⇌ CoA + Propanoyl phosphate  (cytosol)
   Genes: Lelliottia_amnigena_S4_bc4__testmultiplegenomes.RAST.CDS.953

3. ATP propanoate phosphotransferase, EC 2.7.2.1, 2.7.2.15
   ATP + Propionate (n-C3:0) ⇌ ADP + Propanoyl phosphate  (cytosol)
   Genes: Lelliottia_amnigena_S4_bc4__testmultiplegenomes.RAST.CDS.1734

4. propanoyl CoA formate C propanoyltransferase, EC 2.3.1.-, 2.3.1.54
   CoA + 2-Oxobutanoate ⇌ Formate + Propanoyl-CoA  (cytosol)
   Genes: (Lelliottia_amnigena_S4_bc4__testmultiplegenomes.RAST.CDS.3820 or Lelliottia_amnigena_S4_bc4__testmultiplegenomes.RAST.CDS.3733 or Lelliottia_amnigena_S4_bc4__testmultiplegenomes.RAST.CDS.1733 or Lelliottia_amnigena_S4_bc4__testmultiplegenomes.RAST.CDS.3821) or Lelliottia_amnigena_S4_bc4__testmultiplegenomes.RAST.CDS.1733

5. glycerone phosphate phosphate lyase methylglyoxal forming, EC 4.2.3.3
   Dihydroxyacetone phosphate → Phosphate + Methylglyoxal  (cytosol)
   Genes: Lelliottia_amnigena_S4_bc4__testmultiplegenomes.RAST.CDS.3879

6. R02528, EC 1.1.1.-
   H+ + NADPH + Methylglyoxal ⇌ NADP+ + Acetol cytosol  (cytosol)
   Genes: Lelliottia_amnigena_S4_bc4__testmultiplegenomes.RAST.CDS.1619

7. Propane 1 3 diol NAD plus 1 oxidoreductase, EC 1.1.1.1, 1.1.1.202
   H+ + NADH + Propanal ⇌ NAD+ + 1-Propanol  (cytosol)
   Genes: Lelliottia_amnigena_S4_bc4__testmultiplegenomes.RAST.CDS.4171 or Lelliottia_amnigena_S4_bc4__testmultiplegenomes.RAST.CDS.4172 or Lelliottia_amnigena_S4_bc4__testmultiplegenomes.RAST.CDS.1830 or Lelliottia_amnigena_S4_bc4__testmultiplegenomes.RAST.CDS.2552 or Lelliottia_amnigena_S4_bc4__testmultiplegenomes.RAST.CDS.314

8. 2S 3R 3 Hydroxybutane 1 2 3 tricarboxylate hydro lyase, EC 4.2.1.99
   Methylisocitrate ⇌ H2O + Cis-2-Methylaconitate  (cytosol)
   Genes: Lelliottia_amnigena_S4_bc4__testmultiplegenomes.RAST.CDS.210 or Lelliottia_amnigena_S4_bc4__testmultiplegenomes.RAST.CDS.209 or Lelliottia_amnigena_S4_bc4__testmultiplegenomes.RAST.CDS.3133